One subsystem of Path2Models BMID000000140999, a genome-scale metabolic model of Glaciecola sp. (strain 4H-3-7+YE-5): 1 reaction and 1 gene.
The model assigns no subsystems; reactions are grouped by the KEGG pathway of their KEGG reaction, so a group may be only a fragment of its pathway. Arrows are two-way because the pipeline did not curate directions.

1. 3-alpha(S)-Strictosidine tryptamine-lyase, EC 4.3.3.2
   tryptaminium + (-)-secologanin <-> 3alpha(S)-strictosidinium(1+) + H2O  (intracellular)
   Genes: MetaCyc_GH3Q_952_MONOMER

Subsystem: Indole alkaloid biosynthesis